FoxO signaling pathway - Macrobrachium rosenbergii (giant freshwater prawn)
KEGG pathway mrj04068
Organism: Macrobrachium rosenbergii (giant freshwater prawn) (Eukaryotes > Animals > other Arthropods > Crustaceans)
Genes are placed on KEGG's reference pathway by orthology. The organism may not use every step.
Only part of this genome's gene assignments is listed here.
Class: Environmental Information Processing > Signal transduction

The forkhead box O (FOXO) family of transcription factors regulates the expression of genes in cellular physiological events including apoptosis, cell-cycle control, glucose metabolism, oxidative stress resistance, and longevity. A central regulatory mechanism of FOXO proteins is phosphorylation by the serine-threonine kinase Akt/protein kinase B (Akt/PKB), downstream of phosphatidylinositol 3-kinase (PI3K), in response to insulin or several growth factors. Phosphorylation at three conserved residues results in the export of FOXO proteins from the nucleus to the cytoplasm, thereby decreasing expression of FOXO target genes. In contrast, the stress-activated c-Jun N-terminal kinase (JNK) and the energy sensing AMP-activated protein kinase (AMPK), upon oxidative and nutrient stress stimuli phosphorylate and activate FoxOs. Aside from PKB, JNK and AMPK, FOXOs are regulated by multiple players through several post-translational modifications, including phosphorylation, but also acetylation, methylation and ubiquitylation.

Interactions and regulation (reference wiring, genes placed by orthology)
- Key: -> activation, -| inhibition, => induced expression, =| repressed expression, --- binding, -+- dissociation, ..> indirect effect, -/- lost interaction, ... state change.
- ADP -> Lkb1
- Lkb1 -> AMPKalpha/136845893 [PRKAA]/136834823 [PRKAB]; foxo (phosphorylation)
- AMPKalpha/136845893 [PRKAA]/136834823 [PRKAB] -> foxo (phosphorylation)
- AMP -> Lkb1
- bsk -> foxo (phosphorylation)
- nmo -| foxo (phosphorylation)
- homer -> Pi3K92E/Pi3K21B/136845874 [PIK3CA_B_D] (indirect effect)
- Pi3K92E/Pi3K21B/136845874 [PIK3CA_B_D] -> Phosphatidylinositol-3,4,5-trisphosphate
- Phosphatidylinositol-3,4,5-trisphosphate -> Pdk1
- Pdk1 -> IKKbeta; Akt; 136832537 [SGK1] (phosphorylation)
- 136832537 [SGK1] -| foxo (phosphorylation)
- Akt -> IKKbeta (phosphorylation)
- Akt -| foxo (phosphorylation)
- IKKbeta -| foxo (phosphorylation)
- IKKbeta -| 136853602 [PTEN]
- 136853602 [PTEN] -| Phosphatidylinositol-3,4,5-trisphosphate (dephosphorylation)
- dco -> foxo (phosphorylation)
- 136835539 [P38] -> foxo (phosphorylation)
- 136831554 [CDK2] -| foxo (phosphorylation)
- Art1 -> foxo (methylation)
- Usp7 -| foxo
- foxo => CycB/136846768 [CCNB1]/136828017 [CCNB3]; CycG; polo/136856089 [PLK1]/136831259 [PLK2]; Atg12; Atg8a/136833854 [GABARAP]; Cat; Sod2/136853572 [SOD2]; tefu; 136830166 [pckA] group (136830166 [pckA], 136830169 [pckA], 136830170 [pckA], 136830173 [pckA], 136832588 [pckA]); 136845155 [G6PC]/136855657 [G6PC]; 136832269 [FBXO25_32]
- Egfr -> drk
- drk -> 136842589 [SOS]
- Raf -> Dsor1 (phosphorylation)
- Dsor1 -> rl (phosphorylation)
- rl -| foxo (phosphorylation)

Genes
- 136845874: phosphatidylinositol 4,5-bisphosphate 3-kinase catalytic subunit alpha isoform-like [K00922; EC 2.7.1.153]
- Pi3K92E (136853536): (RefSeq) phosphatidylinositol 4,5-bisphosphate 3-kinase catalytic subunit delta isoform isoform X1 [K00922; EC 2.7.1.153]
- 136845155: glucose-6-phosphatase catalytic subunit 1-like [K01084; EC 3.1.3.9]
- 136855657: glucose-6-phosphatase 2-like isoform X1 [K01084; EC 3.1.3.9]
- 136853602: phosphatidylinositol 3,4,5-trisphosphate 3-phosphatase and dual-specificity protein phosphatase PTEN-like isoform X1 [K01110; EC 3.1.3.16, 3.1.3.48, 3.1.3.67]
- 136830166: phosphoenolpyruvate carboxykinase, cytosolic [GTP]-like [K01596; EC 4.1.1.32]
- 136830169: phosphoenolpyruvate carboxykinase, cytosolic [GTP]-like [K01596; EC 4.1.1.32]
- 136830170: phosphoenolpyruvate carboxykinase, cytosolic [GTP]-like [K01596; EC 4.1.1.32]
- 136830173: phosphoenolpyruvate carboxykinase, cytosolic [GTP]-like [K01596; EC 4.1.1.32]
- 136832588: phosphoenolpyruvate carboxykinase, cytosolic [GTP]-like isoform X1 [K01596; EC 4.1.1.32]
- 136831554: cyclin-dependent kinase 2-like isoform X1 [K02206; EC 2.7.11.22]
- Pi3K21B (136854502): phosphoinositide-3-kinase regulatory subunit alpha/beta/delta [K02649]
- 136842589: son of sevenless [K03099]
- Cat (136845105): (RefSeq) catalase [K03781; EC 1.11.1.6]
- Skp2 (136827738): F-box and leucine-rich repeat protein 1 (S-phase kinase-associated protein 2) [K03875]
- Egfr (136850583): (RefSeq) epidermal growth factor receptor isoform X1 [K04361; EC 2.7.10.1]
- drk (136832296): growth factor receptor-bound protein 2 [K04364]
- Raf (136853521): (RefSeq) raf homolog serine\/threonine-protein kinase Raf isoform X1 [K04365; EC 2.7.11.1]
- Dsor1 (136827976): (RefSeq) dual specificity mitogen-activated protein kinase kinase 1 isoform X1 [K04368; EC 2.7.12.2]
- rl (136835289): (RefSeq) mitogen-activated protein kinase 1 [K04371; EC 2.7.11.24]
- bsk (136841654): (RefSeq) stress-activated protein kinase JNK isoform X1 [K04440; EC 2.7.11.24]
- 136835539: LOW QUALITY PROTEIN: mitogen-activated protein kinase 14-like [K04441; EC 2.7.11.24]
- Akt (136838706): (RefSeq) RAC-alpha serine\/threonine-protein kinase [K04456; EC 2.7.11.1]
- IKKbeta (136838432): (RefSeq) inhibitor of nuclear factor kappa-B kinase subunit alpha [K04467; EC 2.7.11.10]
- nmo (136831020): (RefSeq) serine\/threonine-protein kinase NLK2 isoform X1 [K04468; EC 2.7.11.24]
- nej (136825756): (RefSeq) histone acetyltransferase p300 isoform X1 [K04498; EC 2.3.1.48]
- Med (136836916): mothers against decapentaplegic homolog 4 [K04501]
- 136839536: insulin-like growth factor 1 receptor [K04527; EC 2.7.10.1]
- 136847715: insulin receptor-like isoform X1 [K04527; EC 2.7.10.1]
- Sod2 (136845160): (RefSeq) superoxide dismutase [Mn], mitochondrial [K04564; EC 1.15.1.1]
- 136853572: superoxide dismutase [Mn], mitochondrial-like isoform X1 [K04564; EC 1.15.1.1]
- 136845728: TGF-beta receptor type-1-like isoform X1 [K04674; EC 2.7.11.30]
- tefu (136847171): (RefSeq) serine-protein kinase ATM isoform X1 [K04728; EC 2.7.11.1]
- 136854341: insulin-like peptide receptor [K05087; EC 2.7.10.1]
- 136846768: G2/mitotic-specific cyclin-B1 [K05868]
- CycB (136853538): G2/mitotic-specific cyclin-B1 [K05868]
- Pdk1 (136845789): (RefSeq) 3-phosphoinositide-dependent protein kinase 1 isoform X1 [K06276; EC 2.7.11.1]
- 136856089: serine\/threonine-protein kinase PLK1-like [K06631; EC 2.7.11.21]
- polo (136856205): (RefSeq) serine\/threonine-protein kinase PLK1 [K06631; EC 2.7.11.21]
- AMPKalpha (136840994): (RefSeq) 5'-AMP-activated protein kinase catalytic subunit alpha-2 isoform X1 [K07198; EC 2.7.11.31]
- 136845893: 5'-AMP-activated protein kinase catalytic subunit alpha-2-like [K07198; EC 2.7.11.31]
- 136834823: 5'-AMP-activated protein kinase, regulatory beta subunit [K07199]
- Lkb1 (136835887): (RefSeq) serine\/threonine-protein kinase stk11 isoform X1 [K07298; EC 2.7.11.1]
- Atg12 (136848550): ubiquitin-like protein ATG12 [K08336]
- Atg8a (136829758): GABA(A) receptor-associated protein [K08341]
- 136833854: GABA(A) receptor-associated protein [K08341]
- 136831259: serine\/threonine-protein kinase PLK1-like [K08861; EC 2.7.11.21]
- dco (136845058): (RefSeq) casein kinase I isoform X1 [K08960; EC 2.7.11.1]
- 136835487: fork head domain transcription factor slp1-like [K09385]
- foxo (136843874): forkhead box protein O3 [K09408]
- CycG (136826073): cyclin G2 [K10146]
- 136832269: F-box protein 25/32 [K10305]
- 136844938: LOW QUALITY PROTEIN: NAD-dependent protein deacetylase sirtuin-1-like [K11411; EC 2.3.1.286]
- Art1 (136825343): (RefSeq) protein arginine N-methyltransferase 1 isoform X1 [K11434; EC 2.1.1.319]
- Usp7 (136837693): (RefSeq) ubiquitin carboxyl-terminal hydrolase 7 isoform X1 [K11838; EC 3.4.19.12]
- 136832537: serine\/threonine-protein kinase Sgk2-like [K13302; EC 2.7.11.1]
- homer (136834300): homer [K15010]
- 136828017: G2/mitotic-specific cyclin-B3 [K21771]
